S-adenosyl-L-methionine biosynthesis in Elsinoe ampelina

Class: Amino-acid biosynthesis. Proteins placed by automatic annotation (unreviewed entries).

Sub-pathway: S-adenosyl-L-methionine from L-methionine
Step 1 of 1: methionine adenosyltransferase (EC 2.5.1.6). Genes: BDZ85DRAFT_10633 (A0A6A6GQG8)
  L-methionine + ATP + H2O = S-adenosyl-L-methionine + phosphate + diphosphate [RHEA:21080]
